Cell wall organisation > cutin and suberin > cuticular lipid formation > alkane-forming pathway > CER1-CER3 alkane-forming complex > aldehyde decarbonylase component CER1
Triticum aestivum, MapMan bin assignment (PLAZA 5.0)

Identifier: 21.9.1.7.1.1
Parent bin: Cell wall organisation > cutin and suberin > cuticular lipid formation > alkane-forming pathway > CER1-CER3 alkane-forming complex

Genes assigned to this bin (21):
- LOC100125734 (very-long-chain aldehyde decarbonylase GL1-4)
- LOC100192181 (very-long-chain aldehyde decarbonylase GL1-4)
- LOC123045141 (very-long-chain aldehyde decarbonylase GL1-5)
- LOC123045147 (very-long-chain aldehyde decarbonylase GL1-5)
- LOC123046137 (very-long-chain aldehyde decarbonylase GL1-7)
- LOC123054020 (very-long-chain aldehyde decarbonylase GL1-4)
- LOC123120828 (very-long-chain aldehyde decarbonylase GL1-5)
- LOC123120849 (very-long-chain aldehyde decarbonylase GL1-5)
- LOC123127749 (very-long-chain aldehyde decarbonylase GL1-4)
- LOC123128943 (very-long-chain aldehyde decarbonylase GL1-6)
- LOC123139672 (very-long-chain aldehyde decarbonylase GL1-6)
- LOC123146104 (very-long-chain aldehyde decarbonylase GL1-6)
- LOC123152997 (very-long-chain aldehyde decarbonylase GL1-7-like)
- LOC123169144 (very-long-chain aldehyde decarbonylase GL1-7)
- LOC123170813 (very-long-chain aldehyde decarbonylase GL1-7-like)
- LOC123181004 (very-long-chain aldehyde decarbonylase GL1-5)
- LOC123181005 (very-long-chain aldehyde decarbonylase GL1-5)
- LOC123186892 (very-long-chain aldehyde decarbonylase GL1-5)
- LOC123189906 (very-long-chain aldehyde decarbonylase GL1-7)
- LOC123189907 (very-long-chain aldehyde decarbonylase GL1-7)
- TraesCS2D03G0870700
